Organism: Parasphingopyxis marina. Proteins placed by automatic annotation (unreviewed entries).

Sub-pathway: UDP-alpha-D-glucuronate from UDP-alpha-D-glucose
Step 1 of 1: UDP-glucose 6-dehydrogenase (EC 1.1.1.22). Genes: H6P80_11790 (A0A842I0W7)
  UDP-alpha-D-glucose + 2 NAD(+) + H2O = UDP-alpha-D-glucuronate + 2 NADH + 3 H(+) [RHEA:23596]

Pathway: UDP-alpha-D-glucuronate biosynthesis (nucleotide-sugar biosynthesis) in Parasphingopyxis marina.
